# RNA biosynthesis > DNA-dependent RNA polymerase complexes > RNA polymerase I/II/III/IV/V shared components > subunit NRP-ABCDE10

Organism: Manihot esculenta
Source: MapMan bin assignment (MapMan store resource 540)

Genes assigned to this bin (2):
- LOC110627682 (DNA-directed RNA polymerase subunit 10-like protein)
- LOC122721534 (DNA-directed RNA polymerases I, II, and III subunit RPABC5)

Identifier: 15.1.6.3
Parent bin: RNA biosynthesis > DNA-dependent RNA polymerase complexes > RNA polymerase I/II/III/IV/V shared components
